A KEGG organism pathway
Organism: Phaeobacter bryozoorum (Prokaryotes > Bacteria > Alphaproteobacteria > Phaeobacter)
Derived from the reference map by orthology, which does not show that the pathway is active here.
Only part of this genome's gene assignments is listed here.

Reaction sequence 1 (genes listed for only part of it)
Step 1: Oxaloacetate + Acetyl-CoA <=> Citrate. Reaction R00351.
Step 2: Citrate <=> Isocitrate. Citrate <=> cis-Aconitate + H2O (R01325, EC 4.2.1.3). Catalysed by aconitate hydratase A / 2-methylisocitrate dehydratase: acnA (ACEQPH_09155). Then: Isocitrate <=> cis-Aconitate + H2O (R01900, EC 4.2.1.3). Catalysed by aconitate hydratase A / 2-methylisocitrate dehydratase: acnA. Alternatively: Citrate <=> Isocitrate (R01324, EC 4.2.1.3). Catalysed by aconitate hydratase A / 2-methylisocitrate dehydratase: acnA.
Step 3: Isocitrate => 2-Oxoglutarate. Reaction R01899 then R00268 or R00267 or R00709.

Further reactions
  [Dihydrolipoyllysine-residue succinyltransferase] S-succinyldihydrolipoyllysine <=> Succinyl-CoA + Enzyme N6-(dihydrolipoyl)lysine. Succinyl-CoA + Enzyme N6-(dihydrolipoyl)lysine <=> CoA + [Dihydrolipoyllysine-residue succinyltransferase] S-succinyldihydrolipoyllysine (R02570, EC 2.3.1.61). Catalysed by 2-oxoglutarate dehydrogenase E2 component (dihydrolipoamide succinyltransferase): odhB (ACEQPH_16680).
  Enzyme N6-(dihydrolipoyl)lysine <=> Enzyme N6-(lipoyl)lysine. Enzyme N6-(dihydrolipoyl)lysine + NAD+ <=> Enzyme N6-(lipoyl)lysine + NADH + H+ (R07618, EC 1.8.1.4). Catalysed by dihydrolipoyl dehydrogenase: lpdA (ACEQPH_09710), lpdA (ACEQPH_16695).
  Succinyl-CoA <=> Succinate. ATP + Succinate + CoA <=> ADP + Orthophosphate + Succinyl-CoA (R00405, EC 6.2.1.5). Catalysed by succinyl-CoA synthetase alpha subunit: sucD (ACEQPH_16670); succinyl-CoA synthetase beta subunit: sucC (ACEQPH_16660).
  Succinate <=> Fumarate. Quinone + Succinate <=> Hydroquinone + Fumarate (R02164, EC 1.3.5.1). Catalysed by succinate dehydrogenase flavoprotein subunit: sdhA (ACEQPH_16595); succinate dehydrogenase iron-sulfur subunit: ACEQPH_16585.
  Fumarate <=> (S)-Malate. (S)-Malate <=> Fumarate + H2O (R01082, EC 4.2.1.2). Catalysed by fumarate hydratase, class II: fumC (ACEQPH_11545).
  Pyruvate + Thiamin diphosphate => 2-(alpha-Hydroxyethyl)thiamine diphosphate. Pyruvate + Thiamin diphosphate <=> 2-(alpha-Hydroxyethyl)thiamine diphosphate + CO2 (R00014, EC 1.2.4.1). Catalysed by pyruvate dehydrogenase E1 component subunit alpha: pdhA (ACEQPH_09630).
  2-(alpha-Hydroxyethyl)thiamine diphosphate + Enzyme N6-(lipoyl)lysine <=> [Dihydrolipoyllysine-residue acetyltransferase] S-acetyldihydrolipoyllysine + Thiamin diphosphate (R03270, EC 1.2.4.1). Catalysed by pyruvate dehydrogenase E1 component subunit alpha: pdhA.

This pathway is Citrate cycle (TCA cycle) - Phaeobacter bryozoorum.
KEGG pathway pbrz00020
Class: Metabolism > Carbohydrate metabolism

Modules complete in this genome
  Citrate cycle, first carbon oxidation, oxaloacetate => 2-oxoglutarate (M00010)
